Axon guidance - Aotus nancymaae (Ma's night monkey)
KEGG pathway anan04360
Organism: Aotus nancymaae (Ma's night monkey) (Eukaryotes > Animals > Mammals > Primates)
The steps and any description are KEGG's general ones. This genome's genes are matched to them by orthology.
Class: Organismal Systems > Development and regeneration

Axon guidance represents a key stage in the formation of neuronal network. Axons are guided by a variety of guidance factors, such as netrins, ephrins, Slits, and semaphorins. These guidance cues are read by growth cone receptors, and signal transduction pathways downstream of these receptors converge onto the Rho GTPases to elicit changes in cytoskeletal organization that determine which way the growth cone will turn.

## Interactions and regulation (reference wiring, genes placed by orthology)
* NTNG1 binds LRRC4C.
* NTN1 activates DCC and the complex of DCC + UNC5C group (UNC5C, UNC5A, UNC5B, UNC5D).
* DCC activates PLCG1/PLCG2.
* DCC activates PTK2 by phosphorylation.
* DCC binds NCK1.
* NCK1 binds PAK1 group (PAK1, PAK2, PAK3, PAK5, PAK6).
* PTK2 activates FYN and SRC.
* SRC activates RAC1/RAC2/RAC3 and CDC42/105706998 [CDC42]/105710938 [CDC42].
* CDC42/105706998 [CDC42]/105710938 [CDC42] activates PAK1 group and ABLIM1/ABLIM3/ABLIM2.
* RAC1/RAC2/RAC3 activates PAK1 group and ABLIM1/ABLIM3/ABLIM2.
* FYN activates RAC1/RAC2/RAC3 and CDC42/105706998 [CDC42]/105710938 [CDC42].
* FYN inhibits RHOA/105716793 [RHOA].
* RHOA/105716793 [RHOA] activates ROCK1/ROCK2.
* PLCG1/PLCG2 indirectly activates Calcium cation.
* Calcium cation activates PPP3CC group (PPP3CC, PPP3CA, PPP3CB, PPP3R2, PPP3R1).
* PPP3CC group activates NFATC2/NFATC3/NFATC4 by dephosphorylation.
* RGMA activates NEO1.
* RGMA inhibits LRIG2.
* NEO1 activates PTK2.
* NEO1 binds ARHGEF12.
* PTK2 indirectly activates RHOA/105716793 [RHOA].
* ROCK1/ROCK2 activates MYL5/MYL9 by phosphorylation.
* LRIG2 binds NEO1.
* PTK2 activates DCC and UNC5C group by phosphorylation.
* UNC5C group binds PTPN11.
* SRC activates DCC and UNC5C group by phosphorylation.
* EFNA2 group (EFNA2, EFNA5, EFNA3, EFNA4, EFNA1) activates RASA1, FYN and EPHA1 group (EPHA1, EPHA2, EPHA3, EPHA4, EPHA5, EPHA6, EPHA8).
* EPHA1 group activates ABL1, RASA1 and NGEF.
* NGEF activates RHOA/105716793 [RHOA].
* NGEF inhibits RAC1/RAC2/RAC3 and CDC42/105706998 [CDC42]/105710938 [CDC42].
* RASA1 inhibits HRAS group (HRAS, KRAS, NRAS, 105730743 [NRAS]).
* HRAS group indirectly activates MAPK3/MAPK1.
* ABL1 activates ENAH.
* EFNB2/EFNB1 activates EPHB1/EPHB2.
* EFNB2/EFNB1 binds RGS3.
* RGS3 inhibits GNAI1/GNAI2/GNAI3.
* EPHB1/EPHB2 activates ABL1, RASA1 and NGEF.
* 105733255 [CXCL12] activates CXCR4.
* CXCR4 activates GNAI1/GNAI2/GNAI3.
* SLIT1 activates ROBO2 and ROBO1.
* ROBO1 activates SRGAP1/SRGAP2/SRGAP3 and PAK1 group.
* PAK1 group activates RAC1/RAC2/RAC3.
* SRGAP1/SRGAP2/SRGAP3 inhibits CDC42/105706998 [CDC42]/105710938 [CDC42].
* ROBO2 activates SRGAP1/SRGAP2/SRGAP3 and PAK1 group.
* SLIT2 activates ROBO2 and ROBO1.
* ROBO3 inhibits ROBO1.
* ABL1 activates ENAH, ROBO2 and ROBO1 by phosphorylation.
* SEMA3G group (SEMA3G, SEMA3D, SEMA3A, SEMA3C, SEMA3E, SEMA3F, SEMA3B) activates NRP1.
* L1CAM activates NRP1.
* FES activates PLXNA2 group (PLXNA2, PLXNA3, PLXNA4, PLXNA1) and DPYSL2 by phosphorylation.
* PLXNA2 group activates RAC1/RAC2/RAC3.
* PLXNA2 group binds NRP1.
* PAK1 group activates LIMK1/LIMK2 by phosphorylation.
* LIMK1/LIMK2 inhibits CFL1 group (CFL1, CFL2, 105709929 [CFL], 105723940 [CFL]) by phosphorylation.
* FYN activates PLXNA2 group and CDK5 by phosphorylation.
* CDK5 activates DPYSL2 by phosphorylation.
* GSK3B activates DPYSL2 by phosphorylation.
* SEMA4C group (SEMA4C, SEMA4G, SEMA4A, SEMA4F, SEMA4D, SEMA4B) activates PLXNB2/PLXNB3/PLXNB1.
* PLXNB2/PLXNB3/PLXNB1 inhibits RAC1/RAC2/RAC3 and RRAS.
* PLXNB2/PLXNB3/PLXNB1 binds MET and ARHGEF12.
* RRAS activates RHOA/105716793 [RHOA].
* RHOA/105716793 [RHOA] indirectly activates RAF1.
* ARHGEF12 activates RHOA/105716793 [RHOA].
* SEMA7A activates PLXNC1 and ITGB1.
* ITGB1 indirectly activates PTK2.
* PTK2 indirectly activates MAPK3/MAPK1.
* SHH activates PTCH1 and BOC.
* PTCH1 activates SMO.
* SMO activates PRKCA.
* SMO indirectly activates Calcium cation.
* Calcium cation activates PRKCA.
* PRKCA activates ILK by phosphorylation.
* BOC activates SMO.
* SMO indirectly activates FYN/SRC by phosphorylation.
* WNT5A/WNT5B activates FZD3 and RYK.
* RYK indirectly activates Calcium cation.
* Calcium cation activates CAMK2B group (CAMK2B, CAMK2A, CAMK2G, CAMK2D, 105726635 [CAMK2]).
* FZD3 indirectly activates Calcium cation.
* WNT4 activates FZD3.
* FZD3 indirectly activates PIK3CB group (PIK3CB, PIK3CA, PIK3CD, PIK3R3, PIK3R2, PIK3R1).
* PIK3CB group indirectly activates PDPK1.
* PDPK1 indirectly activates the complex of PRKCZ + PARD6B/PARD6A/PARD6G + PARD3.
* The complex of PRKCZ + PARD6B/PARD6A/PARD6G + PARD3 inhibits GSK3B by phosphorylation.
* The complex of BMP7 + GDF7 activates the complex of BMPR1B + BMPR2.
* The complex of BMPR1B + BMPR2 activates LIMK1.
* LIMK1 inhibits CFL1 group by phosphorylation.
* TRPC1 group (TRPC1, TRPC3, TRPC4, TRPC5, TRPC6) activates BMPR2.
* PPP3CC group activates SSH2/SSH3/SSH1.
* SSH2/SSH3/SSH1 activates CFL1 group by dephosphorylation.
* PARD3 binds the complex of PRKCZ + PARD6B/PARD6A/PARD6G.

## Genes
* WNT4 (105708630): wingless-type MMTV integration site family, member 4 [K00408]
* WNT5A (105722931): wingless-type MMTV integration site family, member 5 [K00444]
* WNT5B (105733743): wingless-type MMTV integration site family, member 5 [K00444]
* PIK3CB (105716473): phosphatidylinositol 4,5-bisphosphate 3-kinase catalytic subunit beta isoform isoform X1 [K00922; EC 2.7.1.153]
* PIK3CA (105730820): phosphatidylinositol 4,5-bisphosphate 3-kinase catalytic subunit alpha isoform isoform X1 [K00922; EC 2.7.1.153]
* PIK3CD (105731758): phosphatidylinositol 4,5-bisphosphate 3-kinase catalytic subunit delta isoform isoform X1 [K00922; EC 2.7.1.153]
* PLCG1 (105719128): 1-phosphatidylinositol 4,5-bisphosphate phosphodiesterase gamma-1 [K01116; EC 3.1.4.11]
* CDK5 (105710701): (RefSeq) cyclin-dependent kinase 5 [K02090; EC 2.7.11.22]
* FZD3 (105705425): frizzled 3 [K02329]
* PIK3R3 (105705018): phosphatidylinositol 3-kinase regulatory subunit gamma isoform X1 [K02649]
* PIK3R2 (105711016): phosphatidylinositol 3-kinase regulatory subunit beta isoform X1 [K02649]
* PIK3R1 (105723946): phosphatidylinositol 3-kinase regulatory subunit alpha isoform X1 [K02649]
* PRKCA (105718208): protein kinase C alpha type isoform X3 [K02677; EC 2.7.11.13]
* HRAS (105719851): (RefSeq) GTPase HRas [K02833]
* GSK3B (105725013): glycogen synthase kinase 3 beta [K03083; EC 2.7.11.26]
* CXCR4 (105734040): C-X-C chemokine receptor type 4 [K04189]
* PARD3 (105712549): partitioning defective protein 3 [K04237]
* PPP3CC (105705353): serine/threonine-protein phosphatase 2B catalytic subunit [K04348; EC 3.1.3.16]
* PPP3CA (105706267): serine/threonine-protein phosphatase 2B catalytic subunit [K04348; EC 3.1.3.16]
* PPP3CB (105722614): serine/threonine-protein phosphatase 2B catalytic subunit [K04348; EC 3.1.3.16]
* RASA1 (105734659): Ras GTPase-activating protein 1 [K04352]
* RAF1 (105730825): RAF proto-oncogene serine/threonine-protein kinase [K04366; EC 2.7.11.1]
* MAPK3 (105725499): mitogen-activated protein kinase 1/3 [K04371; EC 2.7.11.24]
* MAPK1 (105726903): mitogen-activated protein kinase 1/3 [K04371; EC 2.7.11.24]
* RAC1 (105719418): (RefSeq) ras-related C3 botulinum toxin substrate 1 isoform X1 [K04392]
* 105706998: cell division control protein 42 homolog [K04393]
* CDC42 (105708566): (RefSeq) cell division control protein 42 homolog isoform X2 [K04393]
* 105710938: cell division control protein 42 homolog [K04393]
* PAK1 (105728987): (RefSeq) serine/threonine-protein kinase PAK 1 [K04409; EC 2.7.11.1]
* PAK2 (105705231): p21-activated kinase 2 [K04410; EC 2.7.11.1]
* 105716793: transforming protein RhoA [K04513]
* RHOA (105727691): (RefSeq) transforming protein RhoA [K04513]
* ROCK1 (105712079): Rho-associated protein kinase 1 [K04514; EC 2.7.11.39]
* CAMK2B (105708081): calcium/calmodulin-dependent protein kinase type II subunit beta isoform X1 [K04515; EC 2.7.11.17]
* CAMK2A (105716406): calcium/calmodulin-dependent protein kinase type II subunit alpha isoform X2 [K04515; EC 2.7.11.17]
* CAMK2G (105722581): calcium/calmodulin-dependent protein kinase type II subunit gamma isoform X1 [K04515; EC 2.7.11.17]
* 105726635: calcium/calmodulin-dependent protein kinase (CaM kinase) II [K04515; EC 2.7.11.17]
* CAMK2D (105731929): calcium/calmodulin-dependent protein kinase type II subunit delta isoform X1 [K04515; EC 2.7.11.17]
* GNAI1 (105726943): guanine nucleotide-binding protein G(i) subunit alpha [K04630]
* GNAI2 (105727720): guanine nucleotide-binding protein G(i) subunit alpha [K04630]
* GNAI3 (105727858): guanine nucleotide-binding protein G(i) subunit alpha [K04630]
* BMPR2 (105712833): bone morphogenetic protein receptor type-2 [K04671; EC 2.7.11.30]
* TRPC1 (105706621): transient receptor potential cation channel subfamily C member 1 [K04964]
* TRPC3 (105731366): transient receptor potential cation channel subfamily C member 3 [K04966]
* TRPC4 (105729162): transient receptor potential cation channel subfamily C member 4 [K04967]
* TRPC5 (105716887): transient receptor potential cation channel subfamily C member 5 [K04968]
* TRPC6 (105719044): transient receptor potential cation channel subfamily C member 6 [K04969]
* MET (105720430): proto-oncogene tyrosine-protein kinase Met [K05099; EC 2.7.10.1]
* EPHA1 (105713749): Eph receptor A1 [K05102; EC 2.7.10.1]
* EPHA2 (105708585): Eph receptor A2 [K05103; EC 2.7.10.1]
* EPHA3 (105732155): Eph receptor A3 [K05104; EC 2.7.10.1]
* EPHA4 (105712882): Eph receptor A4 [K05105; EC 2.7.10.1]
* EPHA5 (105727340): Eph receptor A5 [K05106; EC 2.7.10.1]
* EPHA6 (105732140): Eph receptor A6 [K05107; EC 2.7.10.1]
* EPHA8 (105708348): Eph receptor A8 [K05109; EC 2.7.10.1]
* EPHB1 (105716501): Eph receptor B1 [K05110; EC 2.7.10.1]
* EPHB2 (105708580): Eph receptor B2 [K05111; EC 2.7.10.1]
* RYK (105716508): RYK receptor-like tyrosine kinase [K05128; EC 2.7.10.1]
* EFNA2 (105705918): ephrin-A [K05462]
* EFNA5 (105722285): ephrin-A [K05462]
* EFNA3 (105733715): ephrin-A [K05462]
* EFNA4 (105733717): ephrin-A [K05462]
* EFNA1 (105733723): ephrin-A [K05462]
* EFNB2 (105709137): ephrin-B [K05463]
* EFNB1 (105722985): ephrin-B [K05463]
* FYN (105707453): (RefSeq) tyrosine-protein kinase Fyn isoform X1 [K05703; EC 2.7.10.2]
* SRC (105719155): proto-oncogene tyrosine-protein kinase Src isoform X1 [K05704; EC 2.7.10.2]
* ITGB1 (105712545): (RefSeq) integrin beta-1 isoform X1 [K05719]
* PTK2 (105723282): focal adhesion kinase 1 [K05725; EC 2.7.10.2]
* PAK3 (105716881): p21-activated kinase 3 [K05733; EC 2.7.11.1]
* PAK6 (105724147): p21-activated kinase 6 [K05735; EC 2.7.11.1]
* PAK5 (105719373): p21-activated kinase 5 [K05736; EC 2.7.11.1]
* LIMK1 (105714916): LIM domain kinase 1 [K05743; EC 2.7.11.1]
* LIMK2 (105730266): LIM domain kinase 2 [K05744; EC 2.7.11.1]
* ENAH (105722316): enabled [K05746]
* 105709929: cofilin-1-like [K05765]
* 105723940: cofilin-1-like [K05765]
* CFL1 (105724409): (RefSeq) cofilin-1 isoform X2 [K05765]
* CFL2 (105728450): (RefSeq) cofilin-2 isoform X1 [K05765]
* SSH2 (105715091): protein phosphatase slingshot [K05766; EC 3.1.3.16, 3.1.3.48]
* SSH3 (105717605): protein phosphatase slingshot [K05766; EC 3.1.3.16, 3.1.3.48]
* SSH1 (105728648): protein phosphatase slingshot [K05766; EC 3.1.3.16, 3.1.3.48]
* PLCG2 (105726497): 1-phosphatidylinositol 4,5-bisphosphate phosphodiesterase gamma-2 [K05859; EC 3.1.4.11]
* PARD6B (105727515): partitioning defective protein 6 [K06093]
* PARD6A (105727978): partitioning defective protein 6 [K06093]
* PARD6G (105731642): partitioning defective protein 6 [K06093]
* PTCH1 (105723763): patched 1 [K06225]
* SMO (105731991): smoothened [K06226]
* PPP3R2 (105727320): serine/threonine-protein phosphatase 2B regulatory subunit [K06268]
* PPP3R1 (105733274): serine/threonine-protein phosphatase 2B regulatory subunit [K06268]
* ILK (105720313): integrin-linked kinase [K06272; EC 2.7.11.1]
* PDPK1 (105709815): (RefSeq) 3-phosphoinositide-dependent protein kinase 1 isoform X1 [K06276; EC 2.7.11.1]
* SEMA4C (105706423): semaphorin 4 [K06521]
* SEMA4G (105708165): semaphorin 4 [K06521]
* SEMA4A (105715456): semaphorin 4 [K06521]
* SEMA4F (105717141): semaphorin 4 [K06521]
* SEMA4D (105724535): semaphorin 4 [K06521]
* SEMA4B (105724950): semaphorin 4 [K06521]
* SEMA7A (105733471): semaphorin 7 [K06529]
* L1CAM (105707107): L1 cell adhesion molecule [K06550]
* PLXNC1 (105728884): plexin C [K06572]
* ABL1 (105721113): abelson tyrosine-protein kinase 1 [K06619; EC 2.7.10.2]
* NRP1 (105712552): neuropilin 1 [K06724]
* ROBO1 (105711823): roundabout, axon guidance receptor 1 [K06753]
* ROBO2 (105711835): roundabout, axon guidance receptor 2 [K06754]
* ROBO3 (105729456): roundabout, axon guidance receptor 3 [K06755]
* DCC (105725293): deleted in colorectal carcinoma [K06765]
* NEO1 (105716626): neogenin [K06766]
* PLXNA2 (105722074): plexin A [K06820]
* PLXNA3 (105727265): plexin A [K06820]
* PLXNA4 (105732001): plexin A [K06820]
* PLXNA1 (105733405): plexin A [K06820]
* PLXNB2 (105704866): plexin B [K06821]
* PLXNB3 (105707096): plexin B [K06821]
* PLXNB1 (105727655): plexin B [K06821]
* SLIT1 (105708176): slit 1 [K06838]
* SLIT2 (105730915): slit 2 [K06839]
* SEMA3G (105722895): semaphorin 3 [K06840]
* SEMA3D (105723317): semaphorin 3 [K06840]
* SEMA3A (105726639): semaphorin 3 [K06840]
* SEMA3C (105726645): semaphorin 3 [K06840]
* SEMA3E (105726649): semaphorin 3 [K06840]
* SEMA3F (105727715): semaphorin 3 [K06840]
* SEMA3B (105727721): semaphorin 3 [K06840]
* SEMA5A (105732985): semaphorin 5 [K06841]
* SEMA5B (105733648): semaphorin 5 [K06841]
* SEMA6B (105705830): semaphorin 6 [K06842]
* SEMA6D (105710088): semaphorin 6 [K06842]
* SEMA6A (105714650): semaphorin 6 [K06842]
* SEMA6C (105724237): semaphorin 6 [K06842]
* NTN1 (105720847): netrin 1 [K06843]
* NTN3 (105709677): netrin 3 [K06844]
* NTN4 (105728879): netrin 4 [K06845]
* PTPN11 (105728592): tyrosine-protein phosphatase non-receptor type 11 [K07293; EC 3.1.3.48]
* NCK1 (105716491): NCK adaptor protein 1 [K07365]
* ABLIM1 (105714170): actin-binding LIM protein [K07520]
* ABLIM3 (105718614): actin-binding LIM protein [K07520]
* ABLIM2 (105731653): actin-binding LIM protein [K07520]
* UNC5C (105707026): netrin receptor unc-5 [K07521]
* UNC5A (105707136): netrin receptor unc-5 [K07521]
* UNC5B (105722644): netrin receptor unc-5 [K07521]
* UNC5D (105733504): netrin receptor unc-5 [K07521]
* NTNG1 (105726780): netrin-G1 [K07522]
* LRRC4C (105717295): netrin-G1 ligand [K07523]
* RGS3 (105723705): regulator of G-protein signalling 3 [K07524]
* NGEF (105704759): (RefSeq) ephexin-1 [K07525]
* SRGAP1 (105712001): (RefSeq) SLIT-ROBO Rho GTPase-activating protein 1 isoform X1 [K07526]
* SRGAP2 (105722102): (RefSeq) SLIT-ROBO Rho GTPase-activating protein 2 isoform X1 [K07526]
* SRGAP3 (105730152): (RefSeq) SLIT-ROBO Rho GTPase-activating protein 3 isoform X1 [K07526]
* FES (105724913): (RefSeq) tyrosine-protein kinase Fes/Fps isoform X1 [K07527; EC 2.7.10.2]
* DPYSL2 (105705329): dihydropyrimidinase-related protein 2 [K07528]
* ARHGEF12 (105729498): (RefSeq) rho guanine nucleotide exchange factor 12 isoform X1 [K07532]
* KRAS (105720562): (RefSeq) GTPase KRas isoform X1 [K07827]
* NRAS (105727008): (RefSeq) GTPase NRas isoform X1 [K07828]
* 105730743: GTPase HRas-like [K07828]
* RRAS (105722991): Ras-related protein R-Ras [K07829]
* RAC2 (105733767): Ras-related C3 botulinum toxin substrate 2 [K07860]
* RAC3 (105717512): Ras-related C3 botulinum toxin substrate 3 [K07861]
* 105733255: C-X-C motif chemokine 12 [K10031]
* SHH (105712294): sonic hedgehog [K11988]
* MYL5 (105731867): myosin regulatory light chain 5 [K12753]
* MYL9 (105719168): myosin regulatory light chain 9 [K12755]
* BMPR1B (105707028): bone morphogenetic protein receptor type-1B [K13578; EC 2.7.11.30]
* NTNG2 (105721098): netrin-G2 [K16359]
* BMP7 (105727547): bone morphogenetic protein 7 [K16621]
* NFATC2 (105727522): nuclear factor of activated T-cells, cytoplasmic 2 [K17332]
* NFATC3 (105706783): nuclear factor of activated T-cells, cytoplasmic 3 [K17333]
* NFATC4 (105727884): nuclear factor of activated T-cells, cytoplasmic 4 [K17334]
* ROCK2 (105707777): Rho-associated protein kinase 2 [K17388; EC 2.7.11.39]
* PRKCZ (105727751): atypical protein kinase C zeta type [K18952; EC 2.7.11.13]
* GDF7 (105717925): growth differentiation factor 7 [K20013]
* BOC (105725064): brother of CDO [K20020]
* RGMA (105707673): repulsive guidance molecule A [K23096]
* LRIG2 (105726984): leucine-rich repeats and immunoglobulin-like domains protein 2 isoform X1 [K24609]
